N-acetylneuraminate degradation in Neobacillus piezotolerans

Class: Amino-sugar metabolism. Proteins placed by automatic annotation (unreviewed entries).

Sub-pathway: D-fructose 6-phosphate from N-acetylneuraminate
Step 3 of 5: N-acylglucosamine-6-phosphate 2-epimerase (EC 5.1.3.9). Genes: nanE (DRW41_16165, A0A3D8GN68)
  an N-acyl-D-glucosamine 6-phosphate = an N-acyl-D-mannosamine 6-phosphate [RHEA:23932]
Step 5 of 5: glucosamine-6-phosphate deaminase (EC 3.5.99.6). Genes: nagB (DRW41_07475, A0A3D8GT80)
  alpha-D-glucosamine 6-phosphate + H2O = beta-D-fructose 6-phosphate + NH4(+) [RHEA:12172]
